EMBL GEMs Mycobacterium marinum E11: Arginine and proline metabolism
Organism: Mycobacterium marinum E11
29 reactions and 28 genes.
The model file names no subsystems; reactions are grouped by the subsystem or pathway that their identifiers have in BiGG, VMH, KEGG or MetaCyc, so a group may be only a fragment of its pathway.

1. Acetylornithine deacetylase (ACODA), EC 3.5.1.16
   N2-Acetyl-L-ornithine + H2O => Acetate + Ornithine  (cytosol)
   Genes: MMARE11_RS15020 [WP_012394802_1]

2. Ornithine carbamoyltransferase (OCBT), EC 2.1.3.3
   Carbamoyl phosphate + Ornithine <=> L-Citrulline + H+ + Phosphate  (cytosol)
   Genes: argF [WP_020728748_1]

3. Argininosuccinate synthase (ARGSS), EC 6.3.4.5
   L-Aspartate + ATP + L-Citrulline => AMP + N(omega)-(L-Arginino)succinate + H+ + Diphosphate  (cytosol)
   Genes: MMARE11_RS11815 [WP_012394209_1]

4. Argininosuccinate lyase (ARGSL), EC 4.3.2.1
   N(omega)-(L-Arginino)succinate <=> L-Arginine + Fumarate  (cytosol)
   Genes: argH [WP_020728750_1]

5. Arginine decarboxylase (ARGDC), EC 4.1.1.19
   L-Arginine + H+ => Agmatine + CO2  (cytosol)
   Genes: MMARE11_RS10390 [WP_012393949_1]

6. Agmatinase (AGMT), EC 3.5.3.11
   Agmatine + H2O => Putrescine + Urea  (cytosol)

7. Putrescine Transaminase (PTRCTA), EC 2.6.1.82
   2-Oxoglutarate + Putrescine => 4-Aminobutanal + L-Glutamate  (cytosol)

8. Aminobutyraldehyde dehydrogenase (ABUTD), EC 1.2.1.3
   4-Aminobutanal + H2O + NAD+ => 4-Aminobutanoate + 2 H+ + NADH  (cytosol)
   Genes: MMARE11_RS13785 [WP_020729118_1] or MMARE11_RS12480 [WP_036455648_1]

9. 4-aminobutyrate transaminase (ABTA), EC 2.6.1.19
   4-Aminobutanoate + 2-Oxoglutarate => L-Glutamate + Succinic semialdehyde  (cytosol)
   Genes: gabT [WP_020728495_1] or WP_082219922.1

10. N-acetylglutamate synthase (ACGS), EC 2.3.1.1
   Acetyl-CoA + L-Glutamate => N-Acetyl-L-glutamate + CoA + H+  (cytosol)
   Genes: MMARE11_RS09285 [WP_011741175_1] or argJ [WP_020728745_1]

11. Acetylglutamate kinase (ACGK), EC 2.7.2.8
   N-Acetyl-L-glutamate + ATP => N-Acetyl-L-glutamyl 5-phosphate + ADP  (cytosol)
   Genes: argB [WP_038579544_1]

12. N-acetyl-g-glutamyl-phosphate reductase (AGPR), EC 1.2.1.38
   N-Acetyl-L-glutamate 5-semialdehyde + NADP+ + Phosphate <=> N-Acetyl-L-glutamyl 5-phosphate + H+ + NADPH  (cytosol)
   Genes: argC [WP_020728744_1]

13. Acetylornithine transaminase (ACOTA), EC 2.6.1.11
   N2-Acetyl-L-ornithine + 2-Oxoglutarate <=> N-Acetyl-L-glutamate 5-semialdehyde + L-Glutamate  (cytosol)
   Genes: MMARE11_RS11800 [WP_020728747_1]

14. N-acetylornithine deacetylase (NACODA)
   N-Acetyl-L-glutamate 5-semialdehyde + H2O => Acetate + L-Glutamate 5-semialdehyde  (cytosol)
   Genes: MMARE11_RS15020 [WP_012394802_1]

15. L-glutamate 5-semialdehyde dehydratase (spontaneous) (G5SADs)
   L-Glutamate 5-semialdehyde => 1-Pyrroline-5-carboxylate + H+ + H2O  (cytosol)
   Genes: none (spontaneous)

16. 1-pyrroline-5-carboxylate dehydrogenase (P5CD), EC 1.5.1.12
   1-Pyrroline-5-carboxylate + 2 H2O + NAD+ => L-Glutamate + H+ + NADH  (cytosol)
   Genes: pruA [WP_012395822_1]

17. Glutamate 5-kinase (GLU5K), EC 2.7.2.11
   ATP + L-Glutamate => ADP + L-Glutamate 5-phosphate  (cytosol)
   Genes: proB [WP_020725982_1]

18. Glutamate-5-semialdehyde dehydrogenase (G5SD), EC 1.2.1.41
   L-Glutamate 5-phosphate + H+ + NADPH => L-Glutamate 5-semialdehyde + NADP+ + Phosphate  (cytosol)
   Genes: MMARE11_RS18090 [WP_038580204_1]

19. Glutamate 5 semialdehyde dehydrogenase (G5SD2), EC 1.2.1.41
   L-Glutamate 5-phosphate + H+ + NADH => L-Glutamate 5-semialdehyde + NAD+ + Phosphate  (cytosol)
   Genes: MMARE11_RS18090 [WP_038580204_1]

20. Pyrroline-5-carboxylate reductase (P5CR), EC 1.5.1.2
   1-Pyrroline-5-carboxylate + 2 H+ + NADPH => NADP+ + L-Proline  (cytosol)
   Genes: WP_012392765.1

21. Proline dehydrogenase (PROD2), EC 1.5.99.8
   FAD + L-Proline => 1-Pyrroline-5-carboxylate + FADH2 + H+  (cytosol)
   Genes: MMARE11_RS20165 [WP_038580461_1]

22. Pyrroline-5-carboxylate reductase(nadh) (P5CRx), EC 1.5.99.8
   1-Pyrroline-5-carboxylate + 2 H+ + NADH => NAD+ + L-Proline  (cytosol)
   Genes: WP_012392765.1

23. Succinate-semialdehyde dehydrogenase (NAD) (SSALx), EC 1.2.1.24
   H2O + NAD+ + Succinic semialdehyde => 2 H+ + NADH + Succinate  (cytosol)
   Genes: MMARE11_RS23480 [WP_038580899_1] or (MMARE11_RS12285 [WP_020728846_1] and MMARE11_RS02250 [WP_020731520_1])

24. Succinate-semialdehyde dehydrogenase (NADP) (SSALy), EC 1.2.1.79
   H2O + NADP+ + Succinic semialdehyde => 2 H+ + NADPH + Succinate  (cytosol)
   Genes: MMARE11_RS12285 [WP_020728846_1] or MMARE11_RS02250 [WP_020731520_1] or MMARE11_RS02190 [WP_038578524_1] or (MMARE11_RS12285 [WP_020728846_1] and MMARE11_RS02250 [WP_020731520_1])

25. Spermidine synthase (SPMS), EC 2.5.1.16
   S-Adenosylmethioninamine + Putrescine => 5-Methylthioadenosine + H+ + Spermidine  (cytosol)
   Genes: MMARE11_RS10085 [WP_020728486_1]

26. Methylthioadenosine nucleosidase (MTAN), EC 3.2.2.9
   5-Methylthioadenosine + H2O => 5-Methylthio-D-ribose + Adenine  (cytosol)
   Genes: MMARE11_RS01190 [WP_020731363_1]

27. Ornithine transaminase (ORNTA), EC 2.6.1.13
   2-Oxoglutarate + Ornithine => L-Glutamate + L-Glutamate 5-semialdehyde  (cytosol)
   Genes: rocD [WP_012395246_1]

28. Adenosylmethionine decarboxylase (ADMDC), EC 4.1.1.50
   S-Adenosyl-L-methionine + H+ => S-Adenosylmethioninamine + CO2  (cytosol)

29. Carbamoyl-phosphate synthase (glutamine-hydrolysing) (CBPS), EC 6.3.5.5
   2 ATP + L-Glutamine + H2O + Bicarbonate => 2 ADP + Carbamoyl phosphate + L-Glutamate + 2 H+ + Phosphate  (cytosol)
   Genes: carA [WP_012393962_1] or carB [WP_038579443_1]